(R)-pantothenate biosynthesis in Thermoproteus tenax Kra 1

Class: Cofactor biosynthesis. Proteins placed by automatic annotation (unreviewed entries).

Sub-pathway: beta-alanine from L-aspartate
Step 1 of 1: aspartate 1-decarboxylase (EC 4.1.1.11). Genes: panD (TTX_1128, G4RJM3)
  L-aspartate + H(+) = beta-alanine + CO2 [RHEA:19497]
